AGORA2 Bacteroides pyogenes DSM20611: Thiamine metabolism
Organism: Bacteroides pyogenes DSM20611
7 reactions and 13 genes.

- 5-amino-1-(5-phospho-D-ribosyl)imidazole + Water => 4-Amino-5-hydroxymethyl-2-methylpyrimidine + glycolaldehyde + 0.5 O2 + hydrogenphosphate in the cytosol. 4-amino-5-hydroxymethyl-2-methylpyrimidine synthetase, encoded by g.207059.CDS.3157.
- 4-Amino-2-methyl-5-phosphomethylpyrimidine + ATP => 2-Methyl-4-amino-5-hydroxymethylpyrimidine diphosphate + ADP in the cytosol. phosphomethylpyrimidine kinase (EC 2.7.4.7), encoded by g.207059.CDS.1754.
- 2-Methyl-4-amino-5-hydroxymethylpyrimidine diphosphate + 4-Methyl-5-(2-phosphoethyl)-thiazole + proton => Diphosphate + Thiamin monophosphate in the cytosol. thiamine-phosphate diphosphorylase (EC 2.5.1.3), encoded by g.207059.CDS.790 or g.207059.CDS.3080.
- ATP + Thiamin monophosphate => ADP + Thiamine diphosphate in the cytosol. thiamine-phosphate kinase (EC 2.7.4.16), encoded by g.207059.CDS.1861.
- ATP + L-cysteine + 1-deoxy-D-xylulose 5-phosphate + L-tyrosine => 4-Hydroxy-benzyl alcohol + 4-Methyl-5-(2-phosphoethyl)-thiazole + L-alanine + AMP + Carbon dioxide + Water + proton + Diphosphate in the cytosol. thiazole phosphate synthesis, encoded by g.207059.CDS.3161 and (g.207059.CDS.2948 or g.207059.CDS.1546) and unknown gene and g.207059.CDS.3063 and unknown gene and g.207059.CDS.172.
- ATP + Thiamin => AMP + proton + Thiamine diphosphate in the cytosol. Thiamin Pyrophosphokinase (Ec 2.7.6.2), encoded by g.207059.CDS.893.
- Water + Thiamin => 4-Amino-5-hydroxymethyl-2-methylpyrimidine + 4-Methyl-5-(2-hydroxyethyl)-thiazole + proton in the cytosol. thiaminase (EC 3.5.99.2), encoded by g.207059.CDS.803 or g.207059.CDS.177.

Genes: g.207059.CDS.3157, g.207059.CDS.1754, g.207059.CDS.3161, g.207059.CDS.2948, g.207059.CDS.1546, g.207059.CDS.3063, g.207059.CDS.172, g.207059.CDS.893, g.207059.CDS.803, g.207059.CDS.177, g.207059.CDS.1861, g.207059.CDS.790, g.207059.CDS.3080